# Multi-process regulation > pyrophosphate homeostasis > proton-translocating pyrophosphatase (VHP1)

Organism: Olea europaea
Source: MapMan bin assignment (PLAZA 5.0)

Genes assigned to this bin (4):
Oeu027838.1, Oeu000528.1, Oeu060118.1, Oeu055944.1

Identifier: 27.6.3
Parent bin: Multi-process regulation > pyrophosphate homeostasis
